# Steroid degradation - Deinococcus aetherius
KEGG pathway dah00984
Organism: Deinococcus aetherius (Prokaryotes > Bacteria > Deinococcota > Deinococcus)
The steps and any description are KEGG's general ones. This genome's genes are matched to them by orthology.
Only part of this genome's gene assignments is listed here.
Class: Metabolism > Xenobiotics biodegradation and metabolism

Reactions:
3-[(3aS,4S,5R,7aS)-5-Hydroxy-7a-methyl-1-oxooctahydro-1H-inden-4-yl]-3-oxopropanoyl-CoA => Acetyl-CoA + (3aS,4S,5R,7aS)-5-Hydroxy-7a-methyl-1-oxooctahydro-1H-indene-4-carboxyl-CoA. 3-[(3aS,4S,5R,7aS)-5-Hydroxy-7a-methyl-1-oxooctahydro-1H-inden-4-yl]-3-oxopropanoyl-CoA + CoA <=> (3aS,4S,5R,7aS)-5-Hydroxy-7a-methyl-1-oxooctahydro-1H-indene-4-carboxyl-CoA + Acetyl-CoA (R13479, EC 2.3.1.16). Catalysed by acetyl-CoA acyltransferase: DAETH_10450.
9-Carboxy-6-methyl-3,7-dioxononanoyl-CoA => Acetyl-CoA + 7-Carboxy-4-methyl-5-oxoheptanoyl-CoA. 9-Carboxy-6-methyl-3,7-dioxononanoyl-CoA + CoA <=> 7-Carboxy-4-methyl-5-oxoheptanoyl-CoA + Acetyl-CoA (R13483, EC 2.3.1.16). Catalysed by acetyl-CoA acyltransferase: DAETH_10450.
3,24-Dioxocholest-4-en-26-oyl-CoA => Propanoyl-CoA + 3-Oxochol-4-en-24-oyl-CoA. 3,24-Dioxocholest-4-en-26-oyl-CoA + CoA <=> 3-Oxochol-4-en-24-oyl-CoA + Propanoyl-CoA (R13467, EC 2.3.1.16). Catalysed by acetyl-CoA acyltransferase: DAETH_10450.
3,22-Dioxochol-4-en-24-oyl-CoA => Acetyl-CoA + 3-Oxopregnene-20-carboxyl-CoA. 3,22-Dioxochol-4-en-24-oyl-CoA + CoA <=> 3-Oxopregnene-20-carboxyl-CoA + Acetyl-CoA (R13471, EC 2.3.1.16). Catalysed by acetyl-CoA acyltransferase: DAETH_10450.
